A KEGG organism pathway
Organism: Stenotrophomonas acidaminiphila (Prokaryotes > Bacteria > other Gammaproteobacteria > Stenotrophomonas)
Derived from the reference map by orthology, which does not show that the pathway is active here.

[Reactions]
* Penicillin => 6-Aminopenicillanate. Penicillin + H2O <=> Carboxylate + 6-Aminopenicillanate (R02170, EC 3.5.1.11). Catalysed by penicillin G amidase: AOT14_24720.
* Penicillin => Penicilloic acid. Penicillin + H2O <=> Penicilloic acid (R06363, EC 3.5.2.6). Catalysed by beta-lactamase class A: AOT14_11010, AOT14_15430.

Name of this pathway: Penicillin and cephalosporin biosynthesis - Stenotrophomonas acidaminiphila
KEGG pathway sacz00311
Class: Metabolism > Biosynthesis of other secondary metabolites
